Pathway: Glycerolipid metabolism - Salinicoccus bachuensis
KEGG pathway sbah00561
Organism: Salinicoccus bachuensis (Prokaryotes > Bacteria > Bacilli > Salinicoccus)
Genes are placed on KEGG's reference pathway by orthology. The organism may not use every step.
Only part of this genome's gene assignments is listed here.
Class: Metabolism > Lipid metabolism

[Reactions]
  UDP-glucose => UDP-6-sulfoquinovose. UDP-glucose + Sulfite <=> UDP-6-sulfoquinovose + H2O (R05775, EC 3.13.1.1). Catalysed by UDP-sulfoquinovose synthase: RQP18_01360.
  Glycerol => sn-Glycerol 3-phosphate. ATP + Glycerol <=> ADP + sn-Glycerol 3-phosphate (R00847, EC 2.7.1.30). Catalysed by glycerol kinase: glpK (RQP18_02845).
  Acyl phosphate + sn-Glycerol 3-phosphate => 1-Acyl-sn-glycerol 3-phosphate. Acyl phosphate + sn-Glycerol 3-phosphate <=> 1-Acyl-sn-glycerol 3-phosphate + Orthophosphate (R12241, EC 2.3.1.275). Catalysed by acyl phosphate:glycerol-3-phosphate acyltransferase: plsY (RQP18_07410).
  Glycerone => Glycerone phosphate. Phosphoenolpyruvate + Glycerone <=> Pyruvate + Glycerone phosphate (R01012, EC 2.7.1.121). Catalysed by phosphoenolpyruvate---glycerone phosphotransferase subunit DhaK: dhaK (RQP18_00420); phosphoenolpyruvate---glycerone phosphotransferase subunit DhaL: dhaL (RQP18_00415), dhaL (RQP18_03595); phosphoenolpyruvate---glycerone phosphotransferase subunit DhaM: dhaM (RQP18_00410).
  Acyl-[acyl-carrier protein] => Acyl phosphate. Acyl-[acyl-carrier protein] + Orthophosphate <=> Acyl phosphate + Acyl-carrier protein (R12240, EC 2.3.1.274). Catalysed by phosphate acyltransferase: plsX (RQP18_05000).
